# Solute transport > channels > CorA family > metal cation transporter (CorA)

Organism: Oryza alta
Source: MapMan bin assignment (PLAZA 5.0)

Genes assigned to this bin (6):
- GWHGAZTO004262
- GWHGAZTO056602
- GWHGAZTO046592
- GWHGAZTO093453
- GWHGAZTO056056
- GWHGAZTO003679

Identifier: 24.3.3.2
Parent bin: Solute transport > channels > CorA family
